Flagellar assembly - Fodinisporobacter ferrooxydans
KEGG pathway ffe02040
Organism: Fodinisporobacter ferrooxydans (Prokaryotes > Bacteria > Bacilli > Fodinisporobacter)
The steps and any description are KEGG's general ones. This genome's genes are matched to them by orthology.
Only part of this genome's gene assignments is listed here.
Class: Cellular Processes > Cell motility

Genes
* flgB (LSG31_15780): (GenBank) flagellar basal body rod protein FlgB [K02387]
* flgC (LSG31_15785): (GenBank) flagellar basal body rod protein FlgC [K02388]
* LSG31_15830: flagellar hook capping protein [K02389]
* flgF (LSG31_15840): (GenBank) flagellar basal-body rod protein FlgF [K02390]
* LSG31_04540: flagellar hook-basal body protein [K02391]
* LSG31_04535: flagellar hook-basal body protein [K02392]
* flgK (LSG31_03950): (GenBank) flagellar hook-associated protein FlgK [K02396]
* flgL (LSG31_03945): (GenBank) flagellar hook-associated protein FlgL [K02397]
* LSG31_03960: flagellar biosynthesis anti-sigma factor FlgM [K02398]
* flhA (LSG31_15895): (GenBank) flagellar biosynthesis protein FlhA [K02400]
* flhB (LSG31_15890): (GenBank) flagellar biosynthesis protein FlhB [K02401]
* LSG31_15935: FliA\/WhiG family RNA polymerase sigma factor [K02405]
* LSG31_03920: flagellin [K02406]
* fliD (LSG31_03915): (GenBank) flagellar filament capping protein FliD [K02407]
* fliE (LSG31_15790): (GenBank) flagellar hook-basal body complex protein FliE [K02408]
* fliF (LSG31_15795): (GenBank) flagellar M-ring protein FliF [K02409]
* fliG (LSG31_15800): (GenBank) flagellar motor switch protein FliG [K02410]
* fliH (LSG31_15805): (GenBank) flagellar assembly protein FliH [K02411]
* fliI (LSG31_15810): (GenBank) flagellar protein export ATPase FliI [K02412; EC 7.4.2.8]
* LSG31_15850: flagellar basal body-associated FliL family protein [K02415]
* fliM (LSG31_15855): (GenBank) flagellar motor switch protein FliM [K02416]
* fliY (LSG31_15860): (GenBank) flagellar motor switch phosphatase FliY [K02417]
* fliP (LSG31_15875): (GenBank) flagellar type III secretion system pore protein FliP [K02419]
* fliQ (LSG31_15880): (GenBank) flagellar biosynthesis protein FliQ [K02420]
* fliR (LSG31_15885): (GenBank) flagellar biosynthetic protein FliR [K02421]
* fliS (LSG31_03905): (GenBank) flagellar export chaperone FliS [K02422]
* LSG31_03610: flagellar motor protein [K02556]
* LSG31_03605: OmpA family protein [K02557]
* rpoD (LSG31_13440): RNA polymerase primary sigma factor [K03086]
* rpoN (LSG31_03080): RNA polymerase sigma-54 factor [K03092]
